# Vesicle trafficking > post-Golgi trafficking > vesicle tethering > HOPS/CORVET tethering complexes > component VPS16/VCL1

Organism: Pisum sativum
Source: MapMan bin assignment (PLAZA 5.0)

Genes assigned to this bin (1):
- Psat5g185680

Identifier: 22.3.4.9.2
Parent bin: Vesicle trafficking > post-Golgi trafficking > vesicle tethering > HOPS/CORVET tethering complexes
